Dimethylallyl diphosphate biosynthesis in Dokdonella immobilis

Class: Isoprenoid biosynthesis. Proteins placed by automatic annotation (unreviewed entries).

Sub-pathway: dimethylallyl diphosphate from (2E)-4-hydroxy-3-methylbutenyl diphosphate
Step 1 of 1: 4-hydroxy-3-methylbut-2-enyl diphosphate reductase (EC 1.17.7.4). Genes: ispH (SAMN05216289_107119, A0A1I4X545)
  isopentenyl diphosphate + 2 oxidized [2Fe-2S]-[ferredoxin] + H2O = (2E)-4-hydroxy-3-methylbut-2-enyl diphosphate + 2 reduced [2Fe-2S]-[ferredoxin] + 2 H(+) [RHEA:24488]
  dimethylallyl diphosphate + 2 oxidized [2Fe-2S]-[ferredoxin] + H2O = (2E)-4-hydroxy-3-methylbut-2-enyl diphosphate + 2 reduced [2Fe-2S]-[ferredoxin] + 2 H(+) [RHEA:24825]
